# Oxytocin signaling pathway - Eptesicus fuscus (big brown bat)
KEGG pathway efus04921
Organism: Eptesicus fuscus (big brown bat) (Eukaryotes > Animals > Mammals > Chiroptera)
Derived from the reference map by orthology, which does not show that the pathway is active here.
Class: Organismal Systems > Endocrine system

Oxytocin (OT) is a nonapeptide synthesized by the magno-cellular neurons located in the supraoptic (SON) and paraventricular (PVN) nuclei of the hypothalamus. It exerts a wide variety of central and peripheral effects. However, its best-known and most well-established roles are stimulation of uterine contractions during parturition and milk release during lactation. Oxytocin also influences cardiovascular regulation and various social behaviors. The actions of OT are all mediated by one type of OT receptor (OTR). This is a transmembrane receptor belonging to the G-protein-coupled receptor superfamily. The main signaling pathway is the Gq/PLC/Ins3 pathway, but the MAPK and the RhoA/Rho kinase pathways are also activated, contributing to increased prostaglandin production and direct contractile effect on myometrial cells. In the cardiovascular system, OTR is associated with the ANP-cGMP and NO-cGMP pathways, which reduce the force and rate of contraction and increase vasodilatation.

Interactions and regulation (reference wiring, genes placed by orthology):
Key: -> activation, -| inhibition, => induced expression, =| repressed expression, --- binding, -+- dissociation, ..> indirect effect, -/- lost interaction, ... state change.
MAP2K5 -> MAPK7 (phosphorylation)
MAPK7 => PTGS2; MEF2C; JUN; CCND1; FOS; ELK1
OXT -> OXTR
OXTR -> 129147180 [GNAQ]; GNAS/103285922 [GNAS]; GNAI3 group (GNAI3, GNAI1, GNAI2, GNAO1); CACNA1C group (CACNA1C, CACNA1D, CACNA1F, CACNA1S, CACNB1, CACNB2, CACNB3, CACNB4, CACNA2D1, CACNA2D2, CACNA2D3, CACNA2D4, CACNG1, CACNG2, CACNG3, CACNG4, CACNG5, CACNG6, CACNG7, CACNG8)
OXTR -> RHOA/103295254 [RHOA] (indirect effect)
129147180 [GNAQ] -> HRAS/KRAS/NRAS; PLCB3 group (PLCB3, PLCB2, PLCB1, PLCB4)
129147180 [GNAQ] -| KCNJ2 group (KCNJ2, KCNJ12, KCNJ4, KCNJ14, 129147107 [KCNJ12_18])
HRAS/KRAS/NRAS -> RAF1
RAF1 -> MAP2K1/MAP2K2 (phosphorylation)
MAP2K1/MAP2K2 -> MAPK1/MAPK3 (phosphorylation)
MAPK1/MAPK3 -> PLA2G4D group (PLA2G4D, PLA2G4F, PLA2G4E, PLA2G4A) (phosphorylation)
MAPK1/MAPK3 => PTGS2; MEF2C; JUN; CCND1; FOS; ELK1
PLA2G4D group -> Arachidonate
PLCB3 group -> Diacylglycerol; D-myo-Inositol 1,4,5-trisphosphate
D-myo-Inositol 1,4,5-trisphosphate -> ITPR1/ITPR2/ITPR3
Diacylglycerol -> PRKCA/PRKCB/PRKCG
PRKCA/PRKCB/PRKCG -> CD38; EEF2K
PRKCA/PRKCB/PRKCG -> RAF1 (phosphorylation)
CD38 -> Cyclic ADP-ribose
Cyclic ADP-ribose -> TRPM2; RYR1/RYR2/RYR3
EEF2K -| EEF2 (phosphorylation)
RHOA/103295254 [RHOA] -> ROCK1/ROCK2
ROCK1/ROCK2 -| PPP1CC group (PPP1CC, PPP1CA, PPP1CB, PPP1R12A, PPP1R12B, PPP1R12C, 103297381 [PPP1C]) (phosphorylation)
PPP1CC group -> MYL6B/MYL6/MYL9 (dephosphorylation)
GNAI3 group -> KCNJ3 group (KCNJ3, KCNJ6, KCNJ9, KCNJ5)
GNAI3 group -| ADCY1 group (ADCY1, ADCY2, ADCY3, ADCY4, ADCY5, ADCY6, ADCY7, ADCY8, ADCY9)
GNAI3 group -> PLCB3 group; PIK3CG/PIK3R6/PIK3R5; SRC (indirect effect)
ADCY1 group -> 3',5'-Cyclic AMP
3',5'-Cyclic AMP -> PRKACA/PRKACB
PIK3CG/PIK3R6/PIK3R5 -> EGFR (indirect effect)
EGFR -> MAPK1/MAPK3 (indirect effect)
MAPK1/MAPK3 => CDKN1A
PLCB3 group -> EGFR (indirect effect)
SRC -> EGFR (indirect effect)
GNAS/103285922 [GNAS] -> ADCY1 group
Calcium cation -> PRKCA/PRKCB/PRKCG; CALM1 group (CALM1, CALML5, CALM2, CALM3, CALML4, CALML6, 103304916 [CALM], 103298573 [CALM], 103293186 [CALM], 129148572 [CALM])
CALM1 group -> PPP3CB group (PPP3CB, PPP3CC, PPP3CA, PPP3R2, PPP3R1); CAMKK2; CAMK1G group (CAMK1G, CAMK1D, CAMK1, CAMK2A, CAMK2D, CAMK2B, CAMK2G, CAMK4); MYLK3 group (MYLK3, MYLK2, MYLK, MYLK4)
PPP3CB group -> NFATC1 group (NFATC1, NFATC2, NFATC3, NFATC4) (dephosphorylation)
NFATC1 group => PTGS2; RGS2; RCAN1
CAMK1G group -> NOS3
NOS3 -> Nitric oxide
Nitric oxide -> GUCY1A2 group (GUCY1A2, GUCY1A1, GUCY1B1, 103295621 [GUCY1B])
GUCY1A2 group -> 3',5'-Cyclic GMP
CAMKK2 -> PRKAA1 group (PRKAA1, PRKAA2, PRKAB1, PRKAB2, PRKAG1, PRKAG3, PRKAG2, 103292057 [PRKAG])
MYLK3 group -> MYL6B/MYL6/MYL9 (phosphorylation)
NPPA -> NPR1/NPR2
NPR1/NPR2 -> 3',5'-Cyclic GMP
ACTB/ACTG1 --- MYL6B/MYL6/MYL9

Genes:
OXT (103285624): oxytocin-neurophysin 1 [K05243]
OXTR (103295274): oxytocin receptor [K04229]
129147180: guanine nucleotide-binding protein G(q) subunit alpha [K04634]
HRAS (103302548): GTPase HRas isoform X1 [K02833]
KRAS (103285154): GTPase KRas isoform X1 [K07827]
NRAS (103291212): GTPase NRas [K07828]
RAF1 (103295757): RAF proto-oncogene serine/threonine-protein kinase isoform X1 [K04366; EC 2.7.11.1]
MAP2K1 (103283794): dual specificity mitogen-activated protein kinase kinase 1 isoform X2 [K04368; EC 2.7.12.2]
MAP2K2 (103294231): dual specificity mitogen-activated protein kinase kinase 2 [K04369; EC 2.7.12.2]
MAPK1 (103287001): mitogen-activated protein kinase 1 isoform X1 [K04371; EC 2.7.11.24]
MAPK3 (103296283): mitogen-activated protein kinase 3 [K04371; EC 2.7.11.24]
PLA2G4D (103287344): cytosolic phospholipase A2 delta [K16342; EC 3.1.1.4]
PLA2G4F (103287518): cytosolic phospholipase A2 zeta [K16342; EC 3.1.1.4]
PLA2G4E (103287517): cytosolic phospholipase A2 epsilon [K16342; EC 3.1.1.4]
PLA2G4A (103290127): cytosolic phospholipase A2 [K16342; EC 3.1.1.4]
PTGS2 (103290037): prostaglandin G/H synthase 2 [K11987; EC 1.14.99.1]
MAP2K5 (103283781): dual specificity mitogen-activated protein kinase kinase 5 isoform X1 [K04463; EC 2.7.12.2]
MAPK7 (103299365): mitogen-activated protein kinase 7 isoform X1 [K04464; EC 2.7.11.24]
JUN (103284067): transcription factor Jun [K04448]
FOS (103283560): protein c-Fos [K04379]
MEF2C (103305251): myocyte-specific enhancer factor 2C isoform X2 [K04454]
CCND1 (103290903): G1/S-specific cyclin-D1 [K04503]
ELK1 (103296406): ETS domain-containing protein Elk-1 [K04375]
RYR1 (103284712): ryanodine receptor 1 isoform X1 [K04961]
RYR2 (103293520): ryanodine receptor 2 [K04962]
RYR3 (103287492): ryanodine receptor 3 [K04963]
CD38 (103294529): ADP-ribosyl cyclase/cyclic ADP-ribose hydrolase 1 [K01242; EC 3.2.2.6, 2.4.99.20]
TRPM2 (103289778): transient receptor potential cation channel subfamily M member 2 isoform X1 [K04977; EC 3.6.1.13]
KCNJ2 (114227988): inward rectifier potassium channel 2 [K04996]
KCNJ12 (103303988): ATP-sensitive inward rectifier potassium channel 12 [K05005]
129147107: ATP-sensitive inward rectifier potassium channel 12-like [K05005]
KCNJ4 (103288867): LOW QUALITY PROTEIN: inward rectifier potassium channel 4 [K04998]
KCNJ14 (103297785): ATP-sensitive inward rectifier potassium channel 14 [K05007]
PLCB3 (103302044): 1-phosphatidylinositol 4,5-bisphosphate phosphodiesterase beta-3 [K05858; EC 3.1.4.11]
PLCB2 (103287505): LOW QUALITY PROTEIN: 1-phosphatidylinositol 4,5-bisphosphate phosphodiesterase beta-2 [K05858; EC 3.1.4.11]
PLCB1 (103285666): 1-phosphatidylinositol 4,5-bisphosphate phosphodiesterase beta-1 [K05858; EC 3.1.4.11]
PLCB4 (103285667): 1-phosphatidylinositol 4,5-bisphosphate phosphodiesterase beta-4 [K05858; EC 3.1.4.11]
PRKCA (103293119): protein kinase C alpha type isoform X1 [K02677; EC 2.7.11.13]
PRKCB (103296210): protein kinase C beta type isoform X1 [K19662; EC 2.7.11.13]
PRKCG (103303678): protein kinase C gamma type [K19663; EC 2.7.11.13]
EEF2K (103296295): eukaryotic elongation factor 2 kinase isoform X1 [K08292; EC 2.7.11.20]
EEF2 (103294234): elongation factor 2 [K03234]
CACNA1C (103296724): voltage-dependent L-type calcium channel subunit alpha-1C [K04850]
CACNA1D (103290420): voltage-dependent L-type calcium channel subunit alpha-1D isoform X1 [K04851]
CACNA1F (103301304): voltage-dependent L-type calcium channel subunit alpha-1F isoform X1 [K04853]
CACNA1S (103303711): voltage-dependent L-type calcium channel subunit alpha-1S [K04857]
CACNB1 (103297130): voltage-dependent L-type calcium channel subunit beta-1 isoform X2 [K04862]
CACNB2 (103292593): voltage-dependent L-type calcium channel subunit beta-2 isoform X1 [K04863]
CACNB3 (103285249): voltage-dependent L-type calcium channel subunit beta-3 isoform X1 [K04864]
CACNB4 (103283409): voltage-dependent L-type calcium channel subunit beta-4 isoform X1 [K04865]
CACNA2D1 (103293241): voltage-dependent calcium channel subunit alpha-2/delta-1 [K04858]
CACNA2D2 (103298527): voltage-dependent calcium channel subunit alpha-2/delta-2 isoform X2 [K04859]
CACNA2D3 (103290416): voltage-dependent calcium channel subunit alpha-2/delta-3 [K04860]
CACNA2D4 (103296758): voltage-dependent calcium channel subunit alpha-2/delta-4 [K04861]
CACNG1 (103293123): voltage-dependent calcium channel gamma-1 subunit [K04866]
CACNG2 (103288904): voltage-dependent calcium channel gamma-2 subunit isoform X1 [K04867]
CACNG3 (103296211): voltage-dependent calcium channel gamma-3 subunit [K04868]
CACNG4 (103293121): voltage-dependent calcium channel gamma-4 subunit [K04869]
CACNG5 (103293120): voltage-dependent calcium channel gamma-5 subunit [K04870]
CACNG6 (103303689): voltage-dependent calcium channel gamma-6 subunit [K04871]
CACNG7 (103303687): voltage-dependent calcium channel gamma-7 subunit [K04872]
CACNG8 (129147700): LOW QUALITY PROTEIN: voltage-dependent calcium channel gamma-8 subunit [K04873]
ITPR1 (103300420): inositol 1,4,5-trisphosphate receptor type 1 [K04958]
ITPR2 (103285158): inositol 1,4,5-trisphosphate receptor type 2 [K04959]
ITPR3 (103303043): inositol 1,4,5-trisphosphate receptor type 3 [K04960]
CALM1 (103292236): calmodulin-1 isoform X2 [K02183]
CALML5 (103298572): calmodulin-like protein 5 [K02183]
103304916: calmodulin-1-like [K02183]
CALM2 (103305414): calmodulin-2 [K02183]
CALM3 (103297693): calmodulin-3 isoform X1 [K02183]
103298573: calmodulin-like protein 3 [K02183]
103293186: calmodulin-1-like [K02183]
129148572: calmodulin-1-like [K02183]
CALML4 (103283955): LOW QUALITY PROTEIN: calmodulin-like protein 4 [K02183]
CALML6 (129150189): calmodulin-like protein 6 [K02183]
PPP3CB (103289468): serine/threonine-protein phosphatase 2B catalytic subunit beta isoform isoform X1 [K04348; EC 3.1.3.16]
PPP3CC (103295071): serine/threonine-protein phosphatase 2B catalytic subunit gamma isoform isoform X2 [K04348; EC 3.1.3.16]
PPP3CA (103299789): protein phosphatase 3 catalytic subunit alpha [K04348; EC 3.1.3.16]
PPP3R2 (103286378): calcineurin subunit B type 2 [K06268]
PPP3R1 (103291470): calcineurin subunit B type 1 [K06268]
NFATC1 (103304832): nuclear factor of activated T-cells, cytoplasmic 1 isoform X1 [K04446]
NFATC2 (103285754): nuclear factor of activated T-cells, cytoplasmic 2 [K17332]
NFATC3 (103284606): nuclear factor of activated T-cells, cytoplasmic 3 isoform X1 [K17333]
NFATC4 (103301468): nuclear factor of activated T-cells, cytoplasmic 4 [K17334]
RGS2 (103293476): regulator of G-protein signaling 2 [K18154]
RCAN1 (103289921): calcipressin-1 isoform X1 [K17901]
CAMKK2 (103287031): calcium/calmodulin-dependent protein kinase kinase 2 [K07359; EC 2.7.11.17]
PRKAA1 (103298839): 5'-AMP-activated protein kinase catalytic subunit alpha-1 isoform X1 [K07198; EC 2.7.11.31]
PRKAA2 (103284058): 5'-AMP-activated protein kinase catalytic subunit alpha-2 [K07198; EC 2.7.11.31]
PRKAB1 (103287096): 5'-AMP-activated protein kinase subunit beta-1 [K07199]
PRKAB2 (103298845): 5'-AMP-activated protein kinase subunit beta-2 isoform X1 [K07199]
PRKAG1 (103285258): 5'-AMP-activated protein kinase subunit gamma-1 isoform X2 [K07200]
PRKAG3 (103289309): 5'-AMP-activated protein kinase subunit gamma-3 isoform X1 [K07200]
PRKAG2 (103301776): 5'-AMP-activated protein kinase subunit gamma-2 [K07200]
103292057: 5'-AMP-activated protein kinase, regulatory gamma subunit [K07200]
CAMK1G (103290075): calcium/calmodulin-dependent protein kinase type 1G [K08794; EC 2.7.11.17]
CAMK1D (103294025): calcium/calmodulin-dependent protein kinase type 1D isoform X1 [K08794; EC 2.7.11.17]
CAMK1 (103295391): calcium/calmodulin-dependent protein kinase type 1 isoform X3 [K08794; EC 2.7.11.17]
CAMK2A (103295749): calcium/calmodulin-dependent protein kinase type II subunit alpha [K04515; EC 2.7.11.17]
CAMK2D (103298154): calcium/calmodulin-dependent protein kinase type II subunit delta isoform X1 [K04515; EC 2.7.11.17]
CAMK2B (103303624): calcium/calmodulin-dependent protein kinase type II subunit beta [K04515; EC 2.7.11.17]
CAMK2G (103289578): calcium/calmodulin-dependent protein kinase type II subunit gamma isoform X1 [K04515; EC 2.7.11.17]
CAMK4 (103288726): calcium/calmodulin-dependent protein kinase type IV [K05869; EC 2.7.11.17]
NOS3 (103301781): nitric oxide synthase, endothelial isoform X1 [K13242; EC 1.14.13.39]
GUCY1A2 (103299252): guanylate cyclase soluble subunit alpha-2 [K12318; EC 4.6.1.2]
GUCY1A1 (103288856): guanylate cyclase soluble subunit alpha-1 isoform X1 [K12318; EC 4.6.1.2]
GUCY1B1 (103288840): guanylate cyclase soluble subunit beta-1 [K12319; EC 4.6.1.2]
103295621: guanylate cyclase soluble subunit beta-2-like [K12319; EC 4.6.1.2]
NPPA (103295419): natriuretic peptides A [K12334]
NPR1 (103298936): atrial natriuretic peptide receptor 1 [K12323; EC 4.6.1.2]
NPR2 (103286438): atrial natriuretic peptide receptor 2 isoform X2 [K12324; EC 4.6.1.2]
MYLK3 (103295907): myosin light chain kinase 3 [K00907; EC 2.7.11.18]
MYLK2 (103285582): myosin light chain kinase 2, skeletal/cardiac muscle [K00907; EC 2.7.11.18]
MYLK (103298735): myosin light chain kinase, smooth muscle isoform X1 [K00907; EC 2.7.11.18]
MYLK4 (103301893): myosin light chain kinase family member 4 [K00907; EC 2.7.11.18]
MYL6B (103292416): myosin light chain 6B [K12751]
MYL6 (103292418): myosin light polypeptide 6 isoform X1 [K12751]
MYL9 (103293324): myosin regulatory light polypeptide 9 [K12755]
ACTB (103299154): actin, cytoplasmic 1 [K05692]
ACTG1 (103298235): actin, cytoplasmic 2 [K05692]
RHOA (103298865): transforming protein RhoA [K04513]
103295254: transforming protein RhoA-like [K04513]
ROCK1 (103303158): rho-associated protein kinase 1 [K04514; EC 2.7.11.39]
ROCK2 (103305588): rho-associated protein kinase 2 [K17388; EC 2.7.11.39]
PPP1CC (103287049): serine/threonine-protein phosphatase PP1-gamma catalytic subunit isoform X2 [K06269; EC 3.1.3.16]
PPP1CA (103290927): serine/threonine-protein phosphatase PP1-alpha catalytic subunit [K06269; EC 3.1.3.16]
103297381: serine/threonine-protein phosphatase PP1-gamma catalytic subunit B-like isoform X2 [K06269; EC 3.1.3.16]
PPP1CB (103305499): serine/threonine-protein phosphatase PP1-beta catalytic subunit [K06269; EC 3.1.3.16]
PPP1R12A (103288089): protein phosphatase 1 regulatory subunit 12A isoform X1 [K06270]
PPP1R12B (103302945): protein phosphatase 1 regulatory subunit 12B isoform X3 [K12329]
PPP1R12C (103303380): protein phosphatase 1 regulatory subunit 12C isoform X1 [K17457]
GNAS (103285782): guanine nucleotide-binding protein G(s) subunit alpha isoform X4 [K04632]
103285922: neuroendocrine secretory protein 55-like [K04632]
ADCY1 (103303616): adenylate cyclase type 1 [K08041; EC 4.6.1.1]
ADCY2 (103305103): adenylate cyclase type 2 [K08042; EC 4.6.1.1]
ADCY3 (103305553): adenylate cyclase type 3 [K08043; EC 4.6.1.1]
ADCY4 (103301470): adenylate cyclase type 4 [K08044; EC 4.6.1.1]
ADCY5 (103298761): adenylate cyclase type 5 [K08045; EC 4.6.1.1]
ADCY6 (103285248): adenylate cyclase type 6 isoform X1 [K08046; EC 4.6.1.1]
ADCY7 (103295862): adenylate cyclase type 7 [K08047; EC 4.6.1.1]
ADCY8 (103302409): adenylate cyclase type 8 [K08048; EC 4.6.1.1]
ADCY9 (103286155): adenylate cyclase type 9 isoform X1 [K08049; EC 4.6.1.1]
PRKACA (103300989): cAMP-dependent protein kinase catalytic subunit alpha isoform X2 [K04345; EC 2.7.11.11]
PRKACB (103284158): cAMP-dependent protein kinase catalytic subunit beta [K04345; EC 2.7.11.11]
GNAI3 (103291154): guanine nucleotide-binding protein G(i) subunit alpha-3 [K04630]
GNAI1 (103293295): guanine nucleotide-binding protein G(i) subunit alpha-1 isoform X1 [K04630]
GNAI2 (103298642): guanine nucleotide-binding protein G(i) subunit alpha-2 [K04630]
GNAO1 (103295848): guanine nucleotide-binding protein G(o) subunit alpha isoform X3 [K04534]
PIK3CG (103293615): phosphatidylinositol 4,5-bisphosphate 3-kinase catalytic subunit gamma isoform [K21289; EC 2.7.1.153]
PIK3R6 (103296965): phosphoinositide 3-kinase regulatory subunit 6 [K21290]
PIK3R5 (103296863): phosphoinositide 3-kinase regulatory subunit 5 [K21290]
SRC (103293309): proto-oncogene tyrosine-protein kinase Src [K05704; EC 2.7.10.2]
KCNJ3 (103283400): G protein-activated inward rectifier potassium channel 1 [K04997]
KCNJ6 (103289816): G protein-activated inward rectifier potassium channel 2 [K05000]
KCNJ9 (103297575): G protein-activated inward rectifier potassium channel 3 [K05002]
KCNJ5 (103286923): G protein-activated inward rectifier potassium channel 4 [K04999]
EGFR (103294241): epidermal growth factor receptor [K04361; EC 2.7.10.1]
CDKN1A (103295571): cyclin-dependent kinase inhibitor 1 [K06625]

Compounds on the reference map, across all species:
Calcium cation; Diacylglycerol; Arachidonate; Potassium cation; Prostaglandin H2; Nitric oxide; 3',5'-Cyclic AMP; Prostaglandin E2; Prostaglandin F2alpha; 3',5'-Cyclic GMP; D-myo-Inositol 1,4,5-trisphosphate; Cyclic ADP-ribose

Related pathways:
Arachidonic acid metabolism; MAPK signaling pathway; Calcium signaling pathway; Cell cycle
